MapMan bin: Vesicle trafficking > post-Golgi trafficking > coat protein recruiting > ARF-GTPase activation
Species: Brassica rapa
Database: MapMan bin assignment (PLAZA 5.0)
Identifier: 22.3.2.3
Parent bin: Vesicle trafficking > post-Golgi trafficking > coat protein recruiting
Child terms with annotated genes: Vesicle trafficking > post-Golgi trafficking > coat protein recruiting > ARF-GTPase activation > class I ARF-GAP protein (6); Vesicle trafficking > post-Golgi trafficking > coat protein recruiting > ARF-GTPase activation > class II ARF-GAP protein (13); Vesicle trafficking > post-Golgi trafficking > coat protein recruiting > ARF-GTPase activation > class III ARF-GAP protein (6); Vesicle trafficking > post-Golgi trafficking > coat protein recruiting > ARF-GTPase activation > class IV ARF-GAP protein (1)

Vesicle trafficking > post-Golgi trafficking > coat protein recruiting > ARF-GTPase activation > class I ARF-GAP protein (6):
- BraA02t09123Z
- BraA03t09930Z
- BraA06t23966Z
- BraA06t25808Z
- BraA09t37352Z
- BraA10t44553Z

Vesicle trafficking > post-Golgi trafficking > coat protein recruiting > ARF-GTPase activation > class II ARF-GAP protein (13):
- BraA01t00938Z
- BraA02t06106Z
- BraA03t10761Z
- BraA03t11312Z
- BraA03t14171Z
- BraA04t16296Z
- BraA04t18180Z
- BraA04t18344Z
- BraA05t19808Z
- BraA05t22049Z
- BraA06t27439Z
- BraA09t40130Z
- BraA10t43256Z

Vesicle trafficking > post-Golgi trafficking > coat protein recruiting > ARF-GTPase activation > class III ARF-GAP protein (6):
BraA01t01196Z, BraA03t12213Z, BraA03t12732Z, BraA03t14341Z, BraA08t33501Z, BraA09t38121Z

Vesicle trafficking > post-Golgi trafficking > coat protein recruiting > ARF-GTPase activation > class IV ARF-GAP protein (1):
- BraA06t23772Z
